Peptidoglycan biosynthesis in unclassified Muribaculaceae (metagenomic species pangenome msp_0684)
Subsystem of Gut microbiome atlas model msp_0684, a genome-scale metabolic model of unclassified Muribaculaceae (metagenomic species pangenome msp_0684). It holds 8 reactions.
The model file names no subsystems; reactions are grouped by the subsystem or pathway that their identifiers have in BiGG, VMH, KEGG or MetaCyc, so a group may be only a fragment of its pathway.

reaction | equation | compartment | EC | gene rule | PMID
rxn03140: UDP-N-acetylmuramoyl-L-alanyl-D-glutamyl-L-lysine:alanyl-D-alanine | ATP + Ala-Ala + UDP-N-acetylmuramoyl-L-alanyl-D-glutamyl-L-lysine -> ADP + Phosphate + H+ + UDP-N-acetylmuramoyl-L-alanyl-D-glutamyl-L-lysyl-D-alanyl-D-alanine | cytosol | 6.3.2.10 | - | -
rxn03141: UDP-N-acetylmuramoyl-L-alanyl-D-glutamyl-L-lysine:alanyl-D-alanine | ATP + Ala-Ala + UDP-N-acetylmuramoyl-L-alanyl-gamma-D-glutamyl-L-lysine -> ADP + Phosphate + H+ + UDPMurAc(oyl-L-Ala-D-gamma-Glu-L-Lys-D-Ala-D-Ala) | cytosol | 6.3.2.10 | - | -
rxn03903: UDPMurAc(oyl-L-Ala-D-gamma-Glu-L-Lys-D-Ala-D-Ala):undecaprenyl- | Undecaprenylphosphate + UDPMurAc(oyl-L-Ala-D-gamma-Glu-L-Lys-D-Ala-D-Ala) <-> UMP + MurAc(oyl-L-Ala-D-gamma-Glu-L-Lys-D-Ala-D-Ala)-diphospho- undecaprenol | cytosol | 2.7.8.13 | - | -
rxn03904: UDPMurAc(oyl-L-Ala-D-gamma-Glu-L-Lys-D-Ala-D-Ala):undecaprenyl- | Undecaprenylphosphate + UDP-N-acetylmuramoyl-L-alanyl-D-glutamyl-6-carboxy-L-lysyl-D-alanyl- D-alanine <-> UMP + Undecaprenyl-diphospho-N-acetylmuramoyl-L-alanyl-D-glutamyl-meso-2-6-diaminopimeloyl-D-alanyl-D-alanine | cytosol | 2.7.8.13 | - | -
rxn03408: UDP-N-acetylglucosamine-N-acetylmuramyl-(pentapeptide)pyrophosphoryl-undecaprenol N-acetylglucosamine transferase | UDP-N-acetylglucosamine + Undecaprenyl-diphospho-N-acetylmuramoyl-L-alanyl-D-glutamyl-meso-2-6-diaminopimeloyl-D-alanyl-D-alanine <-> UDP + Undecaprenyl-diphospho-N-acetylmuramoyl--N-acetylglucosamine-L-ala-D-glu-meso-2-6-diaminopimeloyl-D-ala-D-ala | cytosol | 2.4.1.227 | - | -
rxn03933: UDP-N-acetylglucosamine-N-acetylmuramyl-(pentapeptide)pyrophosphoryl-undecaprenol N-acetylglucosamine transferase | UDP-N-acetylglucosamine + MurAc(oyl-L-Ala-D-gamma-Glu-L-Lys-D-Ala-D-Ala)-diphospho- undecaprenol <-> UDP + Undecaprenyl-diphospho-N-acetylmuramoyl-(N-acetylglucosamine)-L-alanyl-gamma-D-glutamyl-L-lysyl-D-alanyl-D-alanine | cytosol | 2.4.1.227 | - | -
rxn03407: Undecaprenyl-diphospho-N-acetylmuramoyl-(N-acetylglucosamine)- | ATP + NH3 + Undecaprenyl-diphospho-N-acetylmuramoyl-(N-acetylglucosamine)-L-alanyl-gamma-D-glutamyl-L-lysyl-D-alanyl-D-alanine -> ADP + Phosphate + H+ + Undecaprenyl-diphospho-N-acetylmuramoyl-(N-acetylglucosamine)-L-alanyl-D-isoglutaminyl-L-lysyl-D-alanyl-D-alanine | cytosol | 6.3.1.2 | - | -
rxn03901: Undecaprenyl-diphosphate phosphohydrolase | H2O + Bactoprenyl diphosphate -> Phosphate + H+ + Undecaprenylphosphate | cytosol | 3.6.1.27 | - | -